Target: Slc33a1
Organism: Rattus norvegicus (translated from human by orthology)
Evidence: text mining, prediction, high-throughput screens or automatic expansion of pathway diagrams; not curated as such by hand
Identifier: Q6AYY8
Protein name: Acetyl-coenzyme A transporter 1

Text-mined or predicted regulation:
1. E2f4 regulates transcription of Slc33a1 [HTRIdb, PAZAR, DoRothEA confidence D; PMID 17531812]
2. Transcription factors without a cited paper, each regulates transcription of Slc33a1: A0A8I5ZMQ8, Fos, Foxp1, Hnf4a [PAZAR, DoRothEA confidence D]; A6JL60, Nfe2, Usf2 [ENCODE-proximal]; Elf5 [ReMap, DoRothEA confidence D]; Mitf [HOCOMOCO, JASPAR, PAZAR, DoRothEA confidence C]